Non-phosphorylated Entner-Doudoroff pathway in Weeksella virosa DSM 16922

Genome GCF_000189415.1 (Bacteroidota); 2 of 11 orthologous groups present.

- Gld, Glucose 1-dehydrogenase (COG2303; EC 1.1.5.9): WEEVI_RS10730 (WP_013599153.1, 525 aa)
- Gad, Gluconate dehydratase (COG4948; EC 4.2.1.39): WEEVI_RS10405 (WP_013599089.1, 350 aa)
Not found in this genome: Gdh (COG1063), Gnl (COG3386), GntK (COG3265), GntF (COG1070), CutA (COG1529), CutB (COG1319), CutC (COG2080), GckA (COG2379), GarK (COG1929)
